AMP biosynthesis via de novo pathway in Spiribacter vilamensis

Class: Purine metabolism. Proteins placed by automatic annotation (unreviewed entries).

Sub-pathway: AMP from IMP
Step 1 of 2: adenylosuccinate synthase (EC 6.3.4.4). Genes: purA (EV698_1226, A0A4Q8D0R7)
  IMP + L-aspartate + GTP = N(6)-(1,2-dicarboxyethyl)-AMP + GDP + phosphate + 2 H(+) [RHEA:15753]
Step 2 of 2: adenylosuccinate lyase (EC 4.3.2.2). Genes: EV698_0822 (A0A4Q8CZV1)
  N(6)-(1,2-dicarboxyethyl)-AMP = fumarate + AMP [RHEA:16853]
  (2S)-2-[5-amino-1-(5-phospho-beta-D-ribosyl)imidazole-4-carboxamido]succinate = 5-amino-1-(5-phospho-beta-D-ribosyl)imidazole-4-carboxamide + fumarate [RHEA:23920]
